Manes.02G042400 targets (part 2 of 2)
Manihot esculenta, PlantRegMap

Method: promoter scan with the factor's binding motif, no further support

Genes with the motif in their promoter, continued:
Manes.08G035600, Manes.08G049900, Manes.08G044100, Manes.10G061600, Manes.07G018900, Manes.12G126200, Manes.12G151600, Manes.16G125800, Manes.16G028700, Manes.15G015300, Manes.04G020900, Manes.02G135300, Manes.12G113800, Manes.14G092800, Manes.03G107400, Manes.16G034400, Manes.07G099600, Manes.04G008700, Manes.07G120000, Manes.11G148800, Manes.02G093100, Manes.01G022900, Manes.03G212600, Manes.13G043700, Manes.04G148100,
Manes.10G093100, Manes.16G103200, Manes.08G032700, Manes.08G167200, Manes.07G076800, Manes.10G021100, Manes.08G105000, Manes.01G174900, Manes.12G008800, Manes.01G020800, Manes.02G007400, Manes.06G071200, Manes.12G059400, Manes.16G104800, Manes.05G176900, Manes.01G037200, Manes.07G042000, Manes.11G019800, Manes.08G158100, Manes.15G183300, Manes.18G090600, Manes.15G073000, Manes.11G081400, Manes.08G113700, Manes.03G001800,
Manes.04G116700, Manes.13G083300, Manes.06G005000, Manes.01G227500, Manes.03G157700, Manes.17G052800, Manes.11G154700, Manes.16G044900, Manes.05G185400, Manes.13G081300, Manes.06G138700, Manes.06G054100, Manes.05G177200, Manes.18G044800, Manes.09G182500, Manes.05G092400, Manes.05G101700, Manes.02G040900, Manes.06G172500, Manes.02G117800, Manes.16G098600, Manes.17G019000, Manes.05G103400, Manes.08G016000, Manes.11G025100,
Manes.01G164200, Manes.01G065900, Manes.10G025200, Manes.13G155500, Manes.14G129500, Manes.02G159000, Manes.08G083400, Manes.15G069000, Manes.13G019800, Manes.02G178600, Manes.01G107000, Manes.06G003800, Manes.02G203200, Manes.10G025900, Manes.04G034700, Manes.11G031300, Manes.05G000900, Manes.07G120500, Manes.11G047500, Manes.03G159000, Manes.18G114000, Manes.02G218800, Manes.16G101500, Manes.03G098900, Manes.14G028600,
Manes.10G048900, Manes.11G050100, Manes.14G150700, Manes.09G026600, Manes.17G022500, Manes.01G231900, Manes.18G118900, Manes.13G070300, Manes.02G144100, Manes.14G171100, Manes.04G065000, Manes.01G274100, Manes.03G020800, Manes.14G100400, Manes.11G158700, Manes.01G046600, Manes.12G019700, Manes.03G202700, Manes.01G082800, Manes.01G210800, Manes.S027400, Manes.10G140100, Manes.08G033200, Manes.05G188500, Manes.15G123200,
Manes.03G015700, Manes.09G131300, Manes.08G053300, Manes.03G168200, Manes.06G179400, Manes.05G025800, Manes.04G058700, Manes.10G059400, Manes.02G065800, Manes.01G029000, Manes.15G049500, Manes.11G031900, Manes.16G104100, Manes.01G164000, Manes.18G115800, Manes.06G158100, Manes.05G128400, Manes.03G110900, Manes.18G058500, Manes.04G108800, Manes.06G130400, Manes.04G062800, Manes.02G122000, Manes.18G048600, Manes.06G050300,
Manes.12G043000, Manes.13G024800, Manes.14G004700, Manes.15G059700, Manes.10G007100, Manes.14G090100, Manes.12G130300, Manes.01G113200, Manes.07G049900, Manes.09G008300, Manes.12G035400, Manes.08G033000, Manes.07G021400, Manes.11G064600, Manes.07G080900, Manes.02G198600, Manes.07G121600, Manes.11G114600, Manes.01G258400, Manes.07G141400, Manes.18G039500, Manes.03G043600, Manes.08G059500, Manes.11G111600, Manes.09G136600,
Manes.18G101300, Manes.S086400, Manes.07G131300, Manes.01G225200, Manes.03G190800, Manes.03G038000, Manes.03G067800, Manes.01G031700, Manes.13G025800, Manes.04G066200, Manes.06G038400, Manes.11G165100, Manes.05G031800, Manes.15G082500, Manes.18G080200, Manes.07G066300, Manes.03G139600, Manes.08G023900, Manes.04G019000, Manes.06G163500, Manes.10G132300, Manes.14G014000, Manes.11G162400, Manes.09G134100, Manes.18G014600,
Manes.05G197500, Manes.S038500, Manes.08G061500, Manes.03G130900, Manes.14G059200, Manes.13G027500, Manes.S031400, Manes.S074100, Manes.18G052200, Manes.17G053000, Manes.08G081500, Manes.11G068800, Manes.11G063500, Manes.15G159100, Manes.04G135200, Manes.11G068700, Manes.04G078500, Manes.01G146000, Manes.06G151500, Manes.02G188300, Manes.17G077100, Manes.01G215000, Manes.14G114400, Manes.11G126700, Manes.06G174200,
Manes.07G075500, Manes.03G036000, Manes.16G107300, Manes.08G133900, Manes.12G156800, Manes.01G005000, Manes.16G021200, Manes.03G134300, Manes.08G006700, Manes.05G185900, Manes.08G030000, Manes.09G021500, Manes.05G159000, Manes.17G016200, Manes.02G216700, Manes.15G041100, Manes.06G035300, Manes.17G088500, Manes.12G095900, Manes.06G072300, Manes.03G143900, Manes.15G154800, Manes.17G012100, Manes.15G104200, Manes.01G265800,
Manes.03G180400, Manes.03G025100, Manes.14G048200, Manes.10G097700, Manes.07G106700, Manes.16G031000, Manes.15G098400, Manes.05G030200, Manes.15G070600, Manes.02G075000, Manes.08G043600, Manes.11G130000, Manes.06G155900, Manes.08G027500, Manes.15G098000, Manes.06G074500, Manes.16G137900, Manes.18G105700, Manes.08G154800, Manes.04G075200, Manes.11G160500, Manes.09G038600, Manes.05G060400, Manes.11G069000, Manes.10G031000,
Manes.06G071800, Manes.01G109500, Manes.01G097500, Manes.S028700, Manes.16G110600, Manes.09G097200, Manes.07G002600, Manes.05G093200, Manes.16G110900, Manes.05G025100, Manes.08G132100, Manes.02G095200, Manes.12G033200, Manes.06G084200, Manes.06G062700, Manes.14G064700, Manes.14G037200, Manes.13G065800, Manes.09G145500, Manes.04G158500, Manes.06G066900, Manes.01G020000, Manes.15G185400, Manes.04G046600, Manes.05G197400,
Manes.12G026400, Manes.12G126600, Manes.07G037700, Manes.03G040900, Manes.13G123500, Manes.10G074300, Manes.01G224500, Manes.05G145100, Manes.04G085000, Manes.07G130700, Manes.13G099000, Manes.06G058000, Manes.06G115800, Manes.14G166000, Manes.10G107100, Manes.12G087200, Manes.01G013300, Manes.12G153600, Manes.08G170100, Manes.01G064000, Manes.02G208000, Manes.05G046000, Manes.05G143100, Manes.03G152400, Manes.13G045200,
Manes.12G151100, Manes.15G022400, Manes.03G091000, Manes.18G117100, Manes.03G155300, Manes.16G125600, Manes.04G060300, Manes.02G084700, Manes.06G019600, Manes.15G097900, Manes.13G091500, Manes.04G136400, Manes.07G113500, Manes.09G120500, Manes.02G116200, Manes.12G141900, Manes.05G084900, Manes.S109900, Manes.S101200, Manes.03G080500, Manes.14G131600, Manes.12G071800, Manes.08G138600, Manes.11G093100, Manes.18G094200,
Manes.13G034100, Manes.17G096100, Manes.15G011000, Manes.02G136900, Manes.04G157800, Manes.05G011200, Manes.17G061000, Manes.07G011700, Manes.15G073300, Manes.02G213500, Manes.01G192500, Manes.05G054900, Manes.15G015200, Manes.S045700, Manes.02G226700, Manes.03G051800, Manes.05G118000, Manes.16G098000, Manes.09G047600, Manes.13G108000, Manes.05G020500, Manes.02G122400, Manes.15G095700, Manes.13G109800, Manes.14G091700,
Manes.03G036200, Manes.13G072700, Manes.15G011100, Manes.05G178200, Manes.04G157600, Manes.01G177100, Manes.05G013900, Manes.10G153800, Manes.01G012800, Manes.02G016000, Manes.15G151700, Manes.09G111200, Manes.05G067900, Manes.02G037200, Manes.11G160800, Manes.12G064800, Manes.01G229300, Manes.15G167000, Manes.10G118900, Manes.16G042000, Manes.09G035000, Manes.10G069300, Manes.14G146800, Manes.01G061800, Manes.03G012200,
Manes.17G092000, Manes.01G237400, Manes.16G043700, Manes.01G084500, Manes.02G155900, Manes.03G195600, Manes.02G180300, Manes.17G076900, Manes.S057000, Manes.04G041800, Manes.08G115300, Manes.12G156100, Manes.07G111400, Manes.03G123600, Manes.08G172100, Manes.13G086400, Manes.02G195800, Manes.17G076600, Manes.01G029700, Manes.02G164800, Manes.05G088000, Manes.08G166500, Manes.08G148900, Manes.03G001900, Manes.15G038000,
Manes.05G129800, Manes.16G062400, Manes.16G125500, Manes.09G022000, Manes.01G205200, Manes.04G047000, Manes.14G174500, Manes.05G186600, Manes.01G270800, Manes.18G071200, Manes.01G153600, Manes.01G189400, Manes.02G034500, Manes.13G081100, Manes.06G175700, Manes.13G105000, Manes.01G121800, Manes.14G135200, Manes.03G167700, Manes.10G067100, Manes.13G015200, Manes.16G129000, Manes.S107800, Manes.06G178200, Manes.15G035200,
Manes.16G094400, Manes.16G100000, Manes.05G005900, Manes.05G058600, Manes.17G038600, Manes.11G062000, Manes.07G054800, Manes.03G121500, Manes.03G039000, Manes.05G019300, Manes.13G101000, Manes.17G035100, Manes.01G103200, Manes.09G052200, Manes.12G138900, Manes.11G079100, Manes.13G077600, Manes.09G021900, Manes.08G036300, Manes.17G056700, Manes.06G142200, Manes.01G035000, Manes.16G035200, Manes.15G100600, Manes.01G267900,
Manes.10G050900, Manes.18G002000, Manes.01G208900, Manes.01G124200, Manes.03G191700, Manes.03G085700, Manes.18G072300, Manes.09G008500, Manes.11G058400, Manes.18G086000, Manes.12G118500, Manes.16G030100, Manes.06G166500, Manes.14G012000, Manes.05G096200, Manes.02G091000, Manes.S025800, Manes.09G106700, Manes.14G121400, Manes.16G092800, Manes.05G165900, Manes.13G132100, Manes.15G014500, Manes.07G038300, Manes.01G025400,
Manes.10G119400, Manes.18G081200, Manes.15G018800, Manes.13G070800, Manes.01G231800, Manes.08G155800, Manes.10G046600, Manes.16G114500, Manes.16G104900, Manes.01G045800, Manes.11G164500, Manes.18G126800, Manes.08G059200, Manes.15G107200, Manes.03G046500, Manes.01G104900, Manes.18G009000, Manes.12G044600, Manes.06G003200, Manes.02G193700, Manes.06G099400, Manes.16G084600, Manes.10G084900, Manes.01G029400, Manes.11G074000,
Manes.17G104400, Manes.01G028100, Manes.09G027600, Manes.10G006400, Manes.07G102200, Manes.18G003200, Manes.02G024600, Manes.01G225900, Manes.15G113100, Manes.14G039100, Manes.07G007700, Manes.06G026500, Manes.16G124700, Manes.04G025100, Manes.02G113700, Manes.16G012100, Manes.03G110000, Manes.08G109400, Manes.16G057500, Manes.02G055200, Manes.01G024300, Manes.08G005100, Manes.14G154200, Manes.10G112300, Manes.01G216800,
Manes.17G019100, Manes.15G045400, Manes.10G056500, Manes.01G080600, Manes.10G114500, Manes.18G112300, Manes.13G040600, Manes.09G009700, Manes.10G057000, Manes.09G122900, Manes.05G116400, Manes.18G056700, Manes.11G083900, Manes.04G163700, Manes.03G031500, Manes.S071100, Manes.10G011600, Manes.04G099300, Manes.09G181100, Manes.12G118400, Manes.11G022300, Manes.06G052400, Manes.18G001000, Manes.15G022200, Manes.05G004900,
Manes.08G169700, Manes.01G088400, Manes.17G104200, Manes.16G058300, Manes.18G002900, Manes.06G078900, Manes.17G025900, Manes.05G166600, Manes.18G069100, Manes.03G187200, Manes.11G056500, Manes.07G046900, Manes.07G078700, Manes.03G110500, Manes.18G027500, Manes.05G087700, Manes.03G176100, Manes.01G118200, Manes.06G067600, Manes.09G076300, Manes.09G071900, Manes.02G024900, Manes.16G063900, Manes.18G056500, Manes.05G120100,
Manes.06G116700, Manes.13G153500, Manes.09G176200, Manes.10G132900, Manes.06G054600, Manes.18G057300, Manes.01G124100, Manes.17G120400, Manes.10G132000, Manes.06G002900, Manes.03G004000, Manes.16G113400, Manes.10G076000, Manes.04G040600, Manes.06G120900, Manes.11G148300, Manes.15G140800, Manes.18G121300, Manes.13G024300, Manes.15G186900, Manes.08G062200, Manes.03G117400, Manes.17G026400, Manes.16G039800, Manes.08G167100,
Manes.11G073100, Manes.16G095500, Manes.01G229400, Manes.13G151100, Manes.09G033600, Manes.09G055100, Manes.S108300, Manes.01G123000, Manes.05G117100, Manes.12G069800, Manes.18G007200, Manes.13G012600, Manes.17G006700, Manes.05G127900, Manes.15G057800, Manes.04G015400, Manes.17G113300, Manes.09G031800, Manes.17G076700, Manes.04G096700, Manes.13G049600, Manes.05G093600, Manes.17G118100, Manes.03G212100, Manes.03G143500,
Manes.12G005500, Manes.03G091900, Manes.17G064000, Manes.15G115300, Manes.15G034300, Manes.14G142900, Manes.16G112800, Manes.18G093100, Manes.04G077200, Manes.16G114400, Manes.05G074500, Manes.06G055500, Manes.01G228300, Manes.08G111300, Manes.03G049400, Manes.01G148000, Manes.05G005100, Manes.01G131800, Manes.17G015300, Manes.16G049300, Manes.12G114300, Manes.12G065100, Manes.08G141800, Manes.S086600, Manes.04G077300,
Manes.18G057700, Manes.03G113900, Manes.14G063900, Manes.01G150300, Manes.13G089000, Manes.07G104400, Manes.17G093100, Manes.10G082900, Manes.18G036100, Manes.09G177800, Manes.13G111900, Manes.18G081400, Manes.12G014400, Manes.14G139900, Manes.15G179500, Manes.04G027800, Manes.03G053500, Manes.06G081100, Manes.01G207200, Manes.06G019000, Manes.01G128400, Manes.10G107200, Manes.08G145100, Manes.08G092700, Manes.07G065200,
Manes.03G188100, Manes.10G131200, Manes.08G051400, Manes.05G053900, Manes.11G125200, Manes.11G134100, Manes.08G020000, Manes.09G053400, Manes.03G102600, Manes.06G159700, Manes.02G123000, Manes.15G038300, Manes.08G143900, Manes.01G167200, Manes.12G158500, Manes.08G044300, Manes.02G060600, Manes.13G009100, Manes.16G109800, Manes.04G165700, Manes.01G203400, Manes.12G097400, Manes.11G158900, Manes.12G136400, Manes.17G118900,
Manes.02G157400, Manes.01G196700, Manes.10G039800, Manes.13G025400, Manes.16G091600, Manes.01G241400, Manes.17G006400, Manes.08G095700, Manes.08G071800, Manes.15G046100, Manes.13G095900, Manes.S089300, Manes.14G009200, Manes.S071700, Manes.S090200, Manes.17G072300, Manes.04G034800, Manes.01G084700, Manes.06G179200, Manes.05G134500, Manes.02G056300, Manes.04G104800, Manes.13G104400, Manes.10G061500, Manes.08G082600,
Manes.06G062100, Manes.13G121000, Manes.08G109300, Manes.04G078300, Manes.03G003900, Manes.05G101200, Manes.13G121400, Manes.05G138800, Manes.18G121900, Manes.15G043100, Manes.13G024900, Manes.01G216100, Manes.11G033300, Manes.15G015100, Manes.14G155600, Manes.09G144100, Manes.17G005100, Manes.02G091100, Manes.06G059500, Manes.08G077900, Manes.16G000700, Manes.13G049100, Manes.16G074800, Manes.13G064300, Manes.16G028500,
Manes.04G041700, Manes.02G213000, Manes.03G055000, Manes.14G009900, Manes.04G025000, Manes.16G042700, Manes.13G016400, Manes.10G117400, Manes.16G064100, Manes.08G018900, Manes.13G084900, Manes.09G020200, Manes.18G062600, Manes.08G000500, Manes.10G055500, Manes.04G096400, Manes.11G029500, Manes.08G159600, Manes.18G060400, Manes.17G092800, Manes.15G189000, Manes.02G157200, Manes.05G105600, Manes.14G141700, Manes.17G077700,
Manes.02G175500, Manes.17G085700, Manes.06G168600, Manes.12G148000, Manes.15G137700, Manes.06G016900, Manes.18G117600, Manes.16G075800, Manes.06G172100, Manes.11G000900, Manes.01G094500, Manes.07G051500, Manes.05G191800, Manes.09G081300, Manes.16G136400, Manes.17G084700, Manes.06G065500, Manes.11G057800, Manes.01G176100, Manes.01G004400, Manes.11G091100, Manes.11G080500, Manes.17G081400, Manes.08G058900, Manes.02G189100,
Manes.13G141200, Manes.09G096000, Manes.05G052200, Manes.09G130100, Manes.S020000, Manes.12G136800, Manes.14G021100, Manes.09G088600, Manes.01G248600, Manes.12G138300, Manes.01G177300, Manes.12G030800, Manes.03G187000, Manes.02G186800, Manes.01G214500, Manes.18G026600, Manes.15G113900, Manes.09G063400, Manes.08G148100, Manes.12G152500, Manes.01G223100, Manes.01G212400, Manes.13G069600, Manes.08G059700, Manes.01G217500,
Manes.06G174800, Manes.07G134800, Manes.02G190300, Manes.03G124500, Manes.01G134000, Manes.16G046400, Manes.06G130700, Manes.04G059200, Manes.01G264800, Manes.01G122300, Manes.01G025600, Manes.16G050900, Manes.09G072500, Manes.15G079700, Manes.01G246400, Manes.05G077300, Manes.03G193000, Manes.10G009900, Manes.08G144900, Manes.05G167000, Manes.01G229200, Manes.05G054000, Manes.08G105400, Manes.04G010100, Manes.08G093400,
Manes.10G012000, Manes.05G153800, Manes.16G130700, Manes.04G128500, Manes.10G026600, Manes.14G028100, Manes.01G184400, Manes.14G002800, Manes.09G041500, Manes.12G103500, Manes.06G034700, Manes.15G018600, Manes.05G003300, Manes.13G100700, Manes.08G118500, Manes.03G062600, Manes.04G123800, Manes.01G269700, Manes.15G005500, Manes.11G067100, Manes.03G014200, Manes.18G023600, Manes.08G089500, Manes.03G146000, Manes.10G131800,
Manes.13G004700, Manes.15G001000, Manes.14G171200, Manes.02G171900, Manes.03G059600, Manes.18G109500, Manes.08G075900, Manes.04G012100, Manes.01G080300, Manes.01G219800, Manes.09G111800, Manes.10G130500, Manes.10G047000, Manes.18G120600, Manes.01G251600, Manes.03G197100, Manes.03G096800, Manes.09G046800, Manes.S023100, Manes.11G009300, Manes.01G077600, Manes.09G074600, Manes.07G055200, Manes.08G002500, Manes.15G186500,
Manes.01G077500, Manes.07G024300, Manes.04G086600, Manes.04G095500, Manes.11G124100, Manes.09G085200, Manes.05G014300, Manes.02G058600, Manes.14G114200, Manes.04G022200, Manes.14G108000, Manes.08G001900, Manes.05G169900, Manes.04G023500, Manes.15G193100, Manes.08G082300, Manes.02G126100, Manes.10G089100, Manes.08G164100, Manes.16G033600, Manes.05G143500, Manes.03G159600, Manes.04G128200, Manes.01G203600, Manes.07G025900,
Manes.12G083200, Manes.05G179600, Manes.14G054300, Manes.04G056700, Manes.01G185900, Manes.06G091900, Manes.01G172800, Manes.06G035100, Manes.12G012600, Manes.09G002200, Manes.10G140600, Manes.09G158800, Manes.05G061600, Manes.17G026700, Manes.11G004500, Manes.04G030400, Manes.02G082300, Manes.01G107600, Manes.09G017800, Manes.15G152700, Manes.11G100700, Manes.12G018500, Manes.03G111700, Manes.01G044300, Manes.10G004400,
Manes.05G124600, Manes.04G035800, Manes.05G027000, Manes.16G081200, Manes.01G152100, Manes.18G093300, Manes.02G115900, Manes.05G038300, Manes.S099500, Manes.01G095200, Manes.14G019800, Manes.01G037600, Manes.12G123100, Manes.09G095700, Manes.14G121600, Manes.13G005700, Manes.08G108400, Manes.12G113100, Manes.17G048500, Manes.16G024000, Manes.13G088900, Manes.02G075700, Manes.01G219300, Manes.16G116900, Manes.02G194700,
Manes.15G126000, Manes.18G056800, Manes.18G043600, Manes.02G006100, Manes.16G023800, Manes.02G045100, Manes.03G012700, Manes.11G096600, Manes.16G070500, Manes.02G214000, Manes.01G099900, Manes.14G018200, Manes.13G130300, Manes.14G105500, Manes.01G161500, Manes.15G079100, Manes.15G034100, Manes.17G006900, Manes.16G040400, Manes.02G125900, Manes.10G017100, Manes.06G120700, Manes.18G042400, Manes.15G119800, Manes.01G068000,
Manes.04G142600, Manes.05G066600, Manes.02G014000, Manes.03G113100, Manes.18G124500, Manes.11G110200, Manes.09G116600, Manes.02G168100, Manes.04G157900, Manes.18G021600, Manes.10G138400, Manes.16G079500, Manes.15G156500, Manes.16G060700, Manes.15G172900, Manes.08G120500, Manes.06G085700, Manes.05G084000, Manes.01G129000, Manes.09G025300, Manes.03G135600, Manes.09G018300, Manes.03G033800, Manes.16G005300, Manes.14G150500,
Manes.07G075300, Manes.04G083900, Manes.01G255300, Manes.10G134800, Manes.03G133800, Manes.13G076100, Manes.12G009600, Manes.01G236200, Manes.04G029600, Manes.08G170400, Manes.15G030500, Manes.11G060300, Manes.12G080400, Manes.18G142000, Manes.15G108000, Manes.17G124300, Manes.03G148800, Manes.S020700, Manes.04G004900, Manes.02G141500, Manes.02G150600, Manes.12G123500, Manes.14G147800, Manes.03G032800, Manes.13G095200,
Manes.11G081100, Manes.01G056800, Manes.18G127400, Manes.09G081700, Manes.14G076000, Manes.01G027100, Manes.11G008600, Manes.08G149000, Manes.16G031900, Manes.14G173200, Manes.10G003500, Manes.18G035400, Manes.01G268100, Manes.03G020000, Manes.08G022600, Manes.18G003000, Manes.11G150800, Manes.05G169600, Manes.07G023400, Manes.05G092100, Manes.05G159400, Manes.07G095100, Manes.13G150200, Manes.05G103500, Manes.10G072200,
Manes.14G168500, Manes.04G051000, Manes.12G111200, Manes.04G085700, Manes.04G114500, Manes.17G094600, Manes.01G071400, Manes.02G212400, Manes.08G007500, Manes.17G086400, Manes.09G076500, Manes.08G162000, Manes.16G091100, Manes.S054900, Manes.13G147700, Manes.11G078400, Manes.05G196100, Manes.15G008700, Manes.18G080000, Manes.17G030200, Manes.14G005000, Manes.08G052600, Manes.09G063700, Manes.S036900, Manes.03G012500,
Manes.01G130600, Manes.01G060300, Manes.05G140400, Manes.01G210600, Manes.02G120700, Manes.05G204400, Manes.16G067000, Manes.05G029000, Manes.01G252200, Manes.15G123800, Manes.14G061400, Manes.18G056300, Manes.07G074600, Manes.10G070900, Manes.12G086600, Manes.03G180000, Manes.08G051700, Manes.05G179800, Manes.02G128100, Manes.11G095400, Manes.11G159900, Manes.02G076000, Manes.12G104700, Manes.16G092400, Manes.01G241700,
Manes.14G103500, Manes.01G102000, Manes.04G013400, Manes.12G009500, Manes.07G113300, Manes.18G062900, Manes.07G139500, Manes.15G081100, Manes.05G063900, Manes.14G100100, Manes.01G021400, Manes.07G039000, Manes.11G098300, Manes.08G072700, Manes.05G024300, Manes.04G129800, Manes.18G071900, Manes.05G114100, Manes.06G146800, Manes.08G132200, Manes.11G142000, Manes.01G091600, Manes.07G093900, Manes.01G071100, Manes.06G131000,
Manes.14G025000, Manes.10G102900, Manes.15G047700, Manes.18G108100, Manes.13G044600, Manes.05G050300, Manes.13G114800, Manes.08G133700, Manes.05G167700, Manes.09G054700, Manes.11G071000, Manes.12G030900, Manes.16G025500, Manes.05G178300, Manes.08G081700, Manes.07G125500, Manes.17G023800, Manes.13G003000, Manes.18G073800, Manes.11G057100, Manes.02G121100, Manes.11G006400, Manes.15G135900, Manes.12G052600, Manes.01G231600,
Manes.12G094200, Manes.06G041600, Manes.06G170100, Manes.02G168200, Manes.15G076900, Manes.01G002300, Manes.05G073000, Manes.15G175000, Manes.04G055500, Manes.05G005700, Manes.15G087200, Manes.05G143700, Manes.08G065800, Manes.01G017000, Manes.11G033400, Manes.13G133700, Manes.14G035100, Manes.11G163200, Manes.04G070000, Manes.12G124600, Manes.05G065100, Manes.04G126200, Manes.03G036300, Manes.04G050000, Manes.15G032400,
Manes.11G127500, Manes.01G189000, Manes.08G104700, Manes.05G149200, Manes.12G047500, Manes.16G112700, Manes.06G048200, Manes.08G010000, Manes.02G214300, Manes.04G108000, Manes.14G069200
